Iron-sulfur cluster biosynthesis in Achromobacter spanius

Class: Cofactor biosynthesis. Proteins placed by automatic annotation (unreviewed entries).

Member: cysteine desulfurase (EC 2.8.1.7). Genes: iscS (CLM73_16805, A0A2S0I9B0)
  (sulfur carrier)-H + L-cysteine = (sulfur carrier)-SH + L-alanine [RHEA:43892]
